# Chromatin organisation > organelle machinery > SWI-B chromatin-remodeling complexes > component SWIB

Organism: Zostera marina
Source: MapMan bin assignment (PLAZA 5.0)

Genes assigned to this bin (3):
- Zosma03g02360
- Zosma06g02090
- Zosma06g10320

Identifier: 12.6.1.1
Parent bin: Chromatin organisation > organelle machinery > SWI-B chromatin-remodeling complexes
